Organism: Gossypium hirsutum
Source: MapMan bin assignment (PLAZA 5.0)

Genes assigned to this bin (6):
Gohir.A01G162800, Gohir.A06G135600, Gohir.A10G037900, Gohir.D01G147800, Gohir.D06G140800, Gohir.D10G038900

MapMan bin: Protein modification > phosphorylation > protein aspartate phosphatase superfamily > FCP phosphatase families > subcluster B phosphatase
Identifier: 18.4.26.1.1
Parent bin: Protein modification > phosphorylation > protein aspartate phosphatase superfamily > FCP phosphatase families
